Organism: Aphanizomenon flos-aquae DEX188, genome GCA_017346855.1 (Cyanobacteriota); 5 of 5 orthologous groups of one pathway present.

- GcvP1, Glycine cleavage system protein P (pyridoxal-binding), N-terminal domain (COG0403; EC 1.4.4.2): HEQ12_10090 (QSV67249.1, 964 aa)
  N(6)-[(R)-lipoyl]-L-lysyl-[glycine-cleavage complex H protein] + glycine + H(+) = N(6)-[(R)-S(8)-aminomethyldihydrolipoyl]-L-lysyl-[glycine-cleavage complex H protein] + CO2
- GcvP2, Glycine cleavage system protein P (pyridoxal-binding), C-terminal domain (COG1003; EC 1.4.4.2): HEQ12_10090 (QSV67249.1, 964 aa)
  N(6)-[(R)-lipoyl]-L-lysyl-[glycine-cleavage complex H protein] + glycine + H(+) = N(6)-[(R)-S(8)-aminomethyldihydrolipoyl]-L-lysyl-[glycine-cleavage complex H protein] + CO2
- GcvT, Glycine cleavage system protein T (aminomethyltransferase) (COG0404; EC 2.1.2.10): HEQ12_18105 (QSV68627.1, 394 aa)
  N(6)-[(R)-S(8)-aminomethyldihydrolipoyl]-L-lysyl-[protein] + (6S)-5,6,7,8-tetrahydrofolate = N(6)-[(R)-dihydrolipoyl]-L-lysyl-[protein] + (6R)-5,10-methylene-5,6,7,8-tetrahydrofolate + NH4(+)
- GcvH, Glycine cleavage system protein H (lipoate-binding) (COG0509): HEQ12_18100 (QSV68626.1, 130 aa)
- Lpd, Dihydrolipoyl dehydrogenase (COG1249; EC 1.8.1.4): HEQ12_02580 (QSV65958.1, 459 aa), HEQ12_03620 (QSV66125.1, 485 aa), HEQ12_05505 (QSV66460.1, 476 aa), HEQ12_09990 (QSV67233.1, 515 aa)
  N(6)-[(R)-dihydrolipoyl]-L-lysyl-[protein] + NAD(+) = N(6)-[(R)-lipoyl]-L-lysyl-[protein] + NADH + H(+)

Pathway or system: Glycine cleavage.
